Target: Ehd1
Organism: Mus musculus (translated from human by orthology)
Identifier: Q9WVK4
Protein name: EH domain-containing protein 1

Regulation collected from pathway and interaction resources:
- Igf1r acts on Ehd1 [HPRD, PhosphoPoint; PMID 11423532]
- Myc (Myc proto-oncogene protein) inhibits Ehd1 [SPIKE; PMID 17093053]
- Ar (Androgen receptor) regulates transcription of Ehd1 [HTRIdb; PMID 20610535]
- Binding partners, no direction known: Ankfy1 [HINT, IntAct, Lit-BM-17; PMID 22284051, 27189942]; Ehd1 [HINT, HuRI, IntAct, Lit-BM-17; PMID 12121420, 16251358, 32296183]; Ehd3 [HINT, HPRD, HuRI, IntAct, Lit-BM-17; PMID 12121420, 16251358, 26226295, 33961781, 32296183]; Micall1 [HINT, IntAct; PMID 19864458, 20106972, 22456504, 27189942, 33961781, 22284051]; Rab11fip2 [HINT, KEGG, Lit-BM-17, Wang; PMID 16251358, 20329706]; Rbsn [HINT, HPRD, IntAct, KEGG, LMPID, Lit-BM-17, Wang; PMID 15020713, 16251358, 20329706, 33961781]; Snap29 [HINT, HPRD, HuRI, IntAct, Lit-BM-17; PMID 11423532, 15371016, 33961781, 32296183]; Ston2 [DOMINO, SPIKE; PMID 18200045]